Organism: Streptomyces echinatus. Proteins placed by automatic annotation (unreviewed entries).

Sub-pathway: L-tryptophan from chorismate
Step 1 of 5: anthranilate synthase (EC 4.1.3.27). Genes: trpE (FHS34_007320, A0A7W9Q1A9)
  chorismate + L-glutamine = anthranilate + pyruvate + L-glutamate + H(+) [RHEA:21732]
Step 2 of 5: anthranilate phosphoribosyltransferase (EC 2.4.2.18). Genes: trpD (FHS34_007210, A0A7W9Q1N5)
  N-(5-phospho-beta-D-ribosyl)anthranilate + diphosphate = 5-phospho-alpha-D-ribose 1-diphosphate + anthranilate [RHEA:11768]
Step 3 of 5: phosphoribosylanthranilate isomerase (EC 5.3.1.24); 1-(5-phosphoribosyl)-5-[(5-phosphoribosylamino)methylideneamino]imidazole-4-carboxamide isomerase (EC 5.3.1.16). Genes: priA (FHS34_007313, A0A7W9Q1B4)
  N-(5-phospho-beta-D-ribosyl)anthranilate = 1-(2-carboxyphenylamino)-1-deoxy-D-ribulose 5-phosphate [RHEA:21540]
  1-(5-phospho-beta-D-ribosyl)-5-[(5-phospho-beta-D-ribosylamino)methylideneamino]imidazole-4-carboxamide = 5-[(5-phospho-1-deoxy-D-ribulos-1-ylimino)methylamino]-1-(5-phospho-beta-D-ribosyl)imidazole-4-carboxamide [RHEA:15469]
Step 4 of 5: indole-3-glycerol-phosphate synthase (EC 4.1.1.48). Genes: trpC (FHS34_007324, A0A7W9UUL0)
  1-(2-carboxyphenylamino)-1-deoxy-D-ribulose 5-phosphate + H(+) = (1S,2R)-1-C-(indol-3-yl)glycerol 3-phosphate + CO2 + H2O [RHEA:23476]
Step 5 of 5: tryptophan synthase (EC 4.2.1.20). Genes: trpA (FHS34_007327, A0A7W9UUN0), trpB (FHS34_007326, A0A7W9UUP4)
  (1S,2R)-1-C-(indol-3-yl)glycerol 3-phosphate + L-serine = D-glyceraldehyde 3-phosphate + L-tryptophan + H2O [RHEA:10532]

Pathway: L-tryptophan biosynthesis (amino-acid biosynthesis) in Streptomyces echinatus.
